LOC103827652 targets
Brassica rapa, PlantRegMap

Genes with the motif in their promoter (509):
LOC103249152 LOC103827664 LOC103827668 LOC103827781 LOC103827892 LOC103828052 LOC103828069 LOC103828230 LOC103828340 LOC103828598 LOC103828679 LOC103828707 LOC103828721 LOC103829032 LOC103829058 LOC103829073 LOC103829103 LOC103829268 LOC103829443 LOC103829467 LOC103829519 LOC103829543 LOC103829558 LOC103829694 LOC103829770
LOC103829964 LOC103830012 LOC103830034 LOC103830042 LOC103830089 LOC103830227 LOC103830228 LOC103830350 LOC103830516 LOC103830571 LOC103830761 LOC103830867 LOC103830901 LOC103830963 LOC103831102 LOC103831131 LOC103831279 LOC103831619 LOC103831629 LOC103831727 LOC103831761 LOC103831992 LOC103832000 LOC103832022 LOC103832081
LOC103832104 LOC103832112 LOC103832140 LOC103832141 LOC103832792 LOC103833009 LOC103833165 LOC103833508 LOC103833539 LOC103833621 LOC103833748 LOC103834278 LOC103834435 LOC103834506 LOC103834508 LOC103834667 LOC103834758 LOC103834878 LOC103834885 LOC103834908 LOC103834918 LOC103834930 LOC103835022 LOC103835275 LOC103835409
LOC103835410 LOC103835613 LOC103835649 LOC103835748 LOC103835847 LOC103835884 LOC103835906 LOC103835985 LOC103836026 LOC103836028 LOC103836059 LOC103836222 LOC103836223 LOC103836228 LOC103836242 LOC103836265 LOC103836266 LOC103836346 LOC103836347 LOC103836520 LOC103836525 LOC103837168 LOC103837241 LOC103837250 LOC103837307
LOC103837351 LOC103837416 LOC103837435 LOC103837446 LOC103837466 LOC103837570 LOC103837678 LOC103837682 LOC103837861 LOC103837918 LOC103838013 LOC103838104 LOC103838263 LOC103838267 LOC103838332 LOC103838358 LOC103838382 LOC103838421 LOC103838430 LOC103838455 LOC103838588 LOC103838743 LOC103838753 LOC103838807 LOC103839082
LOC103839110 LOC103839202 LOC103839414 LOC103839749 LOC103839803 LOC103839805 LOC103839948 LOC103839969 LOC103840080 LOC103840100 LOC103840109 LOC103840126 LOC103840156 LOC103840216 LOC103840381 LOC103840503 LOC103840560 LOC103840603 LOC103840618 LOC103840620 LOC103840635 LOC103840822 LOC103840929 LOC103841020 LOC103841084
LOC103841274 LOC103841305 LOC103841450 LOC103841503 LOC103841504 LOC103841699 LOC103841723 LOC103841894 LOC103841912 LOC103841992 LOC103842037 LOC103842045 LOC103842074 LOC103842162 LOC103842163 LOC103842295 LOC103842396 LOC103842508 LOC103842649 LOC103842905 LOC103842921 LOC103843023 LOC103843302 LOC103843336 LOC103843337
LOC103843339 LOC103843363 LOC103843534 LOC103843597 LOC103844292 LOC103844491 LOC103844671 LOC103844836 LOC103844837 LOC103845019 LOC103845022 LOC103845119 LOC103845155 LOC103845265 LOC103845270 LOC103845362 LOC103845454 LOC103845488 LOC103845509 LOC103845538 LOC103845647 LOC103845652 LOC103845676 LOC103845689 LOC103845887
LOC103845977 LOC103846030 LOC103846129 LOC103846308 LOC103846361 LOC103846442 LOC103846463 LOC103846608 LOC103846794 LOC103846870 LOC103846974 LOC103847015 LOC103847739 LOC103848187 LOC103848205 LOC103848285 LOC103848878 LOC103848884 LOC103848972 LOC103849134 LOC103849170 LOC103849294 LOC103849438 LOC103849456 LOC103849526
LOC103849549 LOC103849601 LOC103849683 LOC103849783 LOC103849985 LOC103850013 LOC103850268 LOC103850443 LOC103850508 LOC103850601 LOC103850842 LOC103850888 LOC103850968 LOC103851009 LOC103851020 LOC103851041 LOC103851044 LOC103851054 LOC103851137 LOC103851345 LOC103851358 LOC103851549 LOC103851623 LOC103851839 LOC103851853
LOC103851884 LOC103851889 LOC103852006 LOC103852132 LOC103852229 LOC103852439 LOC103852487 LOC103852651 LOC103852786 LOC103852799 LOC103852944 LOC103852970 LOC103852972 LOC103853054 LOC103853138 LOC103853147 LOC103853241 LOC103853261 LOC103853356 LOC103853697 LOC103854030 LOC103854136 LOC103854169 LOC103854200 LOC103854201
LOC103854294 LOC103854349 LOC103854369 LOC103854462 LOC103854592 LOC103854853 LOC103854910 LOC103854920 LOC103854994 LOC103855147 LOC103855174 LOC103855292 LOC103855351 LOC103855394 LOC103855504 LOC103855772 LOC103855881 LOC103855911 LOC103855945 LOC103856080 LOC103856112 LOC103856344 LOC103856389 LOC103856500 LOC103856546
LOC103856568 LOC103856745 LOC103856949 LOC103857135 LOC103857148 LOC103857253 LOC103857345 LOC103857386 LOC103857399 LOC103857480 LOC103857591 LOC103857627 LOC103857660 LOC103857921 LOC103857968 LOC103858087 LOC103858226 LOC103858419 LOC103858873 LOC103858894 LOC103858929 LOC103858989 LOC103859031 LOC103859060 LOC103859065
LOC103859071 LOC103859161 LOC103859199 LOC103859213 LOC103859492 LOC103859594 LOC103859758 LOC103859893 LOC103859941 LOC103860063 LOC103860086 LOC103860125 LOC103860142 LOC103860290 LOC103860301 LOC103860508 LOC103860522 LOC103860544 LOC103860575 LOC103860600 LOC103860607 LOC103860715 LOC103860791 LOC103860900 LOC103861031
LOC103861196 LOC103861250 LOC103861251 LOC103861260 LOC103861303 LOC103861305 LOC103861394 LOC103861395 LOC103861396 LOC103861477 LOC103861833 LOC103861836 LOC103862017 LOC103862160 LOC103862298 LOC103863012 LOC103863204 LOC103863399 LOC103863585 LOC103863685 LOC103863793 LOC103863978 LOC103864071 LOC103864181 LOC103864212
LOC103864214 LOC103864390 LOC103864650 LOC103864772 LOC103864827 LOC103864976 LOC103864994 LOC103865055 LOC103865150 LOC103865153 LOC103865201 LOC103865266 LOC103865300 LOC103865359 LOC103865367 LOC103865802 LOC103865890 LOC103865992 LOC103866003 LOC103866079 LOC103866084 LOC103866113 LOC103866152 LOC103866250 LOC103866280
LOC103866418 LOC103866462 LOC103866613 LOC103866746 LOC103866814 LOC103866844 LOC103866939 LOC103866971 LOC103867094 LOC103867125 LOC103867221 LOC103867436 LOC103867536 LOC103867547 LOC103867757 LOC103867772 LOC103867830 LOC103867978 LOC103868084 LOC103868153 LOC103868288 LOC103868431 LOC103868640 LOC103868673 LOC103868743
LOC103869031 LOC103869066 LOC103869098 LOC103869112 LOC103869172 LOC103869201 LOC103869209 LOC103869245 LOC103869353 LOC103869513 LOC103869521 LOC103869522 LOC103869542 LOC103869628 LOC103869678 LOC103869695 LOC103869702 LOC103869715 LOC103869817 LOC103869842 LOC103870129 LOC103870413 LOC103870792 LOC103870793 LOC103870808
LOC103871037 LOC103871171 LOC103871267 LOC103871292 LOC103871401 LOC103871451 LOC103871564 LOC103871570 LOC103871648 LOC103871655 LOC103871657 LOC103871666 LOC103871705 LOC103871814 LOC103871918 LOC103872027 LOC103872044 LOC103872275 LOC103872282 LOC103872298 LOC103872321 LOC103872342 LOC103872449 LOC103872452 LOC103872471
LOC103872663 LOC103872685 LOC103872702 LOC103872719 LOC103872733 LOC103872891 LOC103872978 LOC103873081 LOC103873099 LOC103873172 LOC103873316 LOC103873345 LOC103873410 LOC103873682 LOC103873888 LOC103873966 LOC103874317 LOC103874590 LOC103874618 LOC103874681 LOC103874682 LOC103874761 LOC103874959 LOC103875070 LOC103875197
LOC103875202 LOC103875237 LOC103875434 TRNAA-UGC TRNAC-GCA TRNAD-GUC TRNAK-UUU TRNAQ-CUG TRNAR-CCU
